Organism: Flagellimonas hymeniacidonis. Proteins placed by automatic annotation (unreviewed entries).

Sub-pathway: 7,8-diaminononanoate from 8-amino-7-oxononanoate (SAM route)
Step 1 of 1: adenosylmethionine--8-amino-7-oxononanoate transaminase (EC 2.6.1.62). Genes: bioA (FVB32_06835, A0A5C8V9T6)
  (8S)-8-amino-7-oxononanoate + S-adenosyl-L-methionine = S-adenosyl-4-methylsulfanyl-2-oxobutanoate + (7R,8S)-7,8-diammoniononanoate [RHEA:16861]

Sub-pathway: biotin from 7,8-diaminononanoate
Step 1 of 2: dethiobiotin synthase (EC 6.3.3.3). Genes: bioD (FVB32_06825, A0A5C8V9W9)
  (7R,8S)-7,8-diammoniononanoate + CO2 + ATP = (4R,5S)-dethiobiotin + ADP + phosphate + 3 H(+) [RHEA:15805]
Step 2 of 2: biotin synthase (EC 2.8.1.6). Genes: bioB (FVB32_06845, A0A5C8V9G2)
  (4R,5S)-dethiobiotin + (sulfur carrier)-SH + 2 reduced [2Fe-2S]-[ferredoxin] + 2 S-adenosyl-L-methionine = (sulfur carrier)-H + biotin + 2 5'-deoxyadenosine + 2 L-methionine + 2 oxidized [2Fe-2S]-[ferredoxin] [RHEA:22060]

Pathway: biotin biosynthesis (cofactor biosynthesis) in Flagellimonas hymeniacidonis.
